Organism: Prasinoderma coloniale
Source: MapMan bin assignment (PLAZA 5.0)

Genes assigned to this bin (1):
- PRCOL_00006894

MapMan bin: Cellular respiration > oxidative phosphorylation > cytochrome c reductase complex > component QCR9
Identifier: 2.4.3.8
Parent bin: Cellular respiration > oxidative phosphorylation > cytochrome c reductase complex
